L-phenylalanine degradation in Tyto alba

Class: Amino-acid degradation. Proteins placed by automatic annotation (unreviewed entries).

Sub-pathway: acetoacetate and fumarate from L-phenylalanine
Step 2 of 6: tyrosine transaminase (EC 2.6.1.5); aromatic-amino-acid transaminase (EC 2.6.1.57). Genes: N341_12236 (A0A093EHZ3)
  L-tyrosine + 2-oxoglutarate = 3-(4-hydroxyphenyl)pyruvate + L-glutamate [RHEA:15093]
Step 4 of 6: homogentisate 1,2-dioxygenase (EC 1.13.11.5). Genes: N341_13006 (A0A093F3I3)
  homogentisate + O2 = 4-maleylacetoacetate + H(+) [RHEA:15449]
Step 5 of 6: maleylacetoacetate isomerase (EC 5.2.1.2); glutathione transferase (EC 2.5.1.18). Genes: N341_07887 (A0A093EZ93)
  4-maleylacetoacetate = 4-fumarylacetoacetate [RHEA:14817]
  RX + glutathione = an S-substituted glutathione + a halide anion + H(+) [RHEA:16437]
Step 6 of 6: fumarylacetoacetase (EC 3.7.1.2). Genes: N341_03004 (A0A093FLE0)
  4-fumarylacetoacetate + H2O = acetoacetate + fumarate + H(+) [RHEA:10244]
